Glycerophospholipid metabolism in Lachnospiraceae nov ERR1203970 (part 1 of 2)
Subsystem of AGORA2 Lachnospiraceae nov ERR1203970, a genome-scale metabolic model of Lachnospiraceae nov ERR1203970, version 2.01. It holds 146 reactions and 19 genes.
Reactions are grouped by the subsystem they have in other AGORA2 strains.

- 14-methyl-hexa-decanoyl-ACP + CoA <=> acyl carrier protein + fa12coa,Anteiso-C17:0 CoA Anteisoheptadecanoyl-CoA in the cytoplasm. 14-methyl-hexa-decanoyl-ACP[acyl-carrier-protein] transferase (EC 2.3.1.180), encoded by ERR1203970.contigs.RAST.CDS.2470.
- 2-methylbutanoyl-CoA(4-) + acyl carrier protein <=> 2-methylbutanoyl-ACP,2-methylbutyryl-ACP + CoA in the cytoplasm. 2-methylbutanoyl-CoA[acyl-carrier-protein] transferase (EC 2.3.1.180), encoded by ERR1203970.contigs.RAST.CDS.2470.
- 12-methyl-tetra-decanoyl-ACP + CoA <=> acyl carrier protein + fa4coa,Anteiso-C15:0 CoA Anteisopentadecanoyl-CoA in the cytoplasm. 12-methyl-tetra-decanoyl-ACP[acyl-carrier-protein] transferase (EC 2.3.1.180), encoded by ERR1203970.contigs.RAST.CDS.2470.
- acyl carrier protein + isobutyryl-CoA(4-) <=> 2-methylpropionyl-ACP,isobutyryl-ACP + CoA in the cytoplasm. 2-methylpropionyl-CoA[acyl-carrier-protein] transferase (EC 2.3.1.180), encoded by ERR1203970.contigs.RAST.CDS.2470.
- 14-methyl-pentadecanoyl-ACP + CoA <=> acyl carrier protein + fa6coa,Iso-C16:0 CoA Isohexadecanoyl-CoA in the cytoplasm. 14-methyl-pentadecanoyl-ACP[acyl-carrier-protein] transferase (EC 2.3.1.180), encoded by ERR1203970.contigs.RAST.CDS.2470.
- 15-methyl-hexa-decanoyl-ACP + CoA <=> acyl carrier protein + fa11coa, Iso-C17:0 CoA Isoheptadecanoyl-CoA in the cytoplasm. 15-methyl-hexa-decanoyl-ACP[acyl-carrier-protein] transferase (EC 2.3.1.180), encoded by ERR1203970.contigs.RAST.CDS.2470.
- 13-methyl-tetra-decanoyl-ACP + CoA <=> acyl carrier protein + fa3coa,Iso-C15:0 CoA Isopentadecanoyl-CoA in the cytoplasm. 13-methyl-tetra-decanoyl-ACP[acyl-carrier-protein] transferase (EC 2.3.1.180), encoded by ERR1203970.contigs.RAST.CDS.2470.
- 12-methyl-tridecanoyl-ACP + CoA <=> acyl carrier protein + fa1coa,Iso-C14:0 CoA Isotetradecanoyl-CoA in the cytoplasm. 12-methyl-tridecanoyl-ACP[acyl-carrier-protein] transferase (EC 2.3.1.180), encoded by ERR1203970.contigs.RAST.CDS.2470.
- acyl carrier protein + Isovaleryl-CoA <=> 3-methylbutanoyl-ACP,isovaleryl-ACP + CoA in the cytoplasm. 3-methylbutanoyl-CoA[acyl-carrier-protein] transferase (EC 2.3.1.180), encoded by ERR1203970.contigs.RAST.CDS.2470.
- CoA + Palmitoyl-ACP (n-C16:0ACP) <=> acyl carrier protein + Palmitoyl-CoA (n-C16:0CoA) in the cytoplasm. hexadecanoyl-ACP[acyl-carrier-protein] transferase (EC 2.3.1.180), encoded by ERR1203970.contigs.RAST.CDS.2470.
- CoA + Octadecanoyl-ACP (n-C18:0ACP) <=> acyl carrier protein + Stearoyl-CoA (n-C18:0CoA) in the cytoplasm. stearyl-ACP[acyl-carrier-protein] transferase (EC 2.3.1.180), encoded by ERR1203970.contigs.RAST.CDS.2470.
- CoA + Myristoyl-ACP (n-C14:0ACP) <=> acyl carrier protein + Tetradecanoyl-CoA (n-C14:0CoA) in the cytoplasm. tetradecanoyl-ACP[acyl-carrier-protein] transferase (EC 2.3.1.180), encoded by ERR1203970.contigs.RAST.CDS.2470.
- 1-tetradecanoyl-sn-glycerol 3-phosphate + Tetradecanoyl-CoA (n-C14:0CoA) => CoA + 1,2-ditetradecanoyl-sn-glycerol 3-phosphate in the cytoplasm. myristoyl-1-acylglycerol-3-phosphate O-acyltransferase (EC 2.3.1.51), encoded by ERR1203970.contigs.RAST.CDS.1997 or ERR1203970.contigs.RAST.CDS.3637.
- CTP + H+ + 1,2-ditetradecanoyl-sn-glycerol 3-phosphate => CDP-1,2-ditetradecanoylglycerol + Diphosphate in the cytoplasm. CDP-diacylglycerol synthetase (n-C14:0) (EC 2.7.7.41), encoded by ERR1203970.contigs.RAST.CDS.217.
- CDP-1,2-ditetradecanoylglycerol + Glycerol 3-phosphate => CMP + H+ + Phosphatidylglycerophosphate (ditetradecanoyl, n-C14:0) in the cytoplasm. Phosphatidylglycerol synthase (n-C14:0) (EC 2.7.8.5), encoded by ERR1203970.contigs.RAST.CDS.1240 or ERR1203970.contigs.RAST.CDS.584.
- H2O + Phosphatidylglycerophosphate (ditetradecanoyl, n-C14:0) => Phosphatidylglycerol (ditetradecanoyl, n-C14:0) + phosphate in the cytoplasm. phosphatidylglycerol phosphate phosphatase (n-C14:0) (EC 3.1.3.27), encoded by ERR1203970.contigs.RAST.CDS.3024.
- 2 Phosphatidylglycerol (ditetradecanoyl, n-C14:0) <=> cardiolipin (tetratetradecanoyl, n-C14:0) + Glycerol in the cytoplasm. myristoyl-cardiolipin synthase (EC 2.7.8.-), encoded by ERR1203970.contigs.RAST.CDS.3669 or ERR1203970.contigs.RAST.CDS.1235 or ERR1203970.contigs.RAST.CDS.3292.
- 2 Phosphatidylglycerol (dihexadecanoyl, n-C16:0) <=> cardiolipin (tetrahexadecanoyl, n-C16:0) + Glycerol in the cytoplasm. palmitoyl-cardiolipin synthase (EC 2.7.8.-), encoded by ERR1203970.contigs.RAST.CDS.3669 or ERR1203970.contigs.RAST.CDS.1235 or ERR1203970.contigs.RAST.CDS.3292.
- 2 Phosphatidylglycerol (dioctadecanoyl, n-C18:0) <=> cardiolipin (tetraoctadecanoyl, n-C18:0) + Glycerol in the cytoplasm. stearoyl-cardiolipin synthase (EC 2.7.8.-), encoded by ERR1203970.contigs.RAST.CDS.3292 or ERR1203970.contigs.RAST.CDS.1235 or ERR1203970.contigs.RAST.CDS.3669.
- 2 Phosphatidylglycerol (12-methyl-tetradecanoyl, anteiso-C15) <=> cardiolipin (12-methyl-tetradecanoyl, anteiso-C15) + Glycerol in the cytoplasm. anteisopentadecanoyl-cardiolipin synthase (EC 2.7.8.-), encoded by ERR1203970.contigs.RAST.CDS.1235 or ERR1203970.contigs.RAST.CDS.3669 or ERR1203970.contigs.RAST.CDS.3292.
- 2 Phosphatidylglycerol (14-methyl-hexadecanoyl, anteiso-C17) <=> cardiolipin (14-methyl-hexadecanoyl, anteiso-C17) + Glycerol in the cytoplasm. anteisoheptadecanoyl-cardiolipin synthase (EC 2.7.8.-), encoded by ERR1203970.contigs.RAST.CDS.3292 or ERR1203970.contigs.RAST.CDS.1235 or ERR1203970.contigs.RAST.CDS.3669.
- 2 Phosphatidylglycerol (12-methyltridecanoyl, iso-C14) <=> cardiolipin (12-methyl-tridecanoyl, iso-C14) + Glycerol in the cytoplasm. isotetradecanoyl-cardiolipin synthase (EC 2.7.8.-), encoded by ERR1203970.contigs.RAST.CDS.3669 or ERR1203970.contigs.RAST.CDS.1235 or ERR1203970.contigs.RAST.CDS.3292.
- 2 Phosphatidylglycerol (13-methyltetradecanoyl, iso-C15) <=> cardiolipin (13-methyl-tetradecanoyl, iso-C15) + Glycerol in the cytoplasm. isopentadecanoyl-cardiolipin synthase (EC 2.7.8.-), encoded by ERR1203970.contigs.RAST.CDS.3292 or ERR1203970.contigs.RAST.CDS.3669 or ERR1203970.contigs.RAST.CDS.1235.
- 2 Phosphatidylglycerol (14-methylpentadecanoyl, iso-C16) <=> cardiolipin (14-methyl-pentadecanoyl, iso-C16) + Glycerol in the cytoplasm. isohexadecanoyl-cardiolipin synthase (EC 2.7.8.-), encoded by ERR1203970.contigs.RAST.CDS.3292 or ERR1203970.contigs.RAST.CDS.3669 or ERR1203970.contigs.RAST.CDS.1235.
- 2 Phosphatidylglycerol (15-methyl-hexadecanoyl, iso-C17) <=> cardiolipin (15-methyl-hexadecanoyl, iso-C17) + Glycerol in the cytoplasm. isoheptadecanoyl-cardiolipin synthase (EC 2.7.8.-), encoded by ERR1203970.contigs.RAST.CDS.3669 or ERR1203970.contigs.RAST.CDS.1235 or ERR1203970.contigs.RAST.CDS.3292.
- Glycerol + NAD+ => glycerone + H+ + NADH in the cytoplasm. Glycerol dehydrogenase (EC 1.1.1.6), encoded by ERR1203970.contigs.RAST.CDS.727.
- ATP + Glycerol => ADP + Glycerol 3-phosphate + H+ in the cytoplasm. Glycerol Kinase (EC 2.7.1.30), encoded by ERR1203970.contigs.RAST.CDS.3757.
- Dodecanoyl-ACP (n-C12:0ACP) + Glycerol 3-phosphate => 1-acyl-sn-glycerol 3-phosphate(2-) + acyl carrier protein in the cytoplasm. glycerol-3-phosphate acyltransferase (C12:0) (EC 2.3.1.15), encoded by ERR1203970.contigs.RAST.CDS.3123 and ERR1203970.contigs.RAST.CDS.570.
- 1-acyl-sn-glycerol 3-phosphate(2-) + Dodecanoyl-ACP (n-C12:0ACP) => acyl carrier protein + 1,2-didodecanoyl-sn-glycerol 3-phosphate in the cytoplasm. 1-tetradecanoyl-sn-glycerol 3-phosphate O-acyltransferase (n-C12:0) (EC 2.3.1.51), encoded by ERR1203970.contigs.RAST.CDS.3637 or ERR1203970.contigs.RAST.CDS.1997.
- CTP + H+ + 1,2-didodecanoyl-sn-glycerol 3-phosphate => CDP-1,2-didodecanoylglycerol + Diphosphate in the cytoplasm. CDP-diacylglycerol synthetase (n-C12:0) (EC 2.7.7.41), encoded by ERR1203970.contigs.RAST.CDS.217.
- CDP-1,2-didodecanoylglycerol + Glycerol 3-phosphate => CMP + H+ + Phosphatidylglycerophosphate (didodecanoyl, n-C12:0) in the cytoplasm. Phosphatidylglycerol synthase (n-C12:0) (EC 2.7.8.5), encoded by ERR1203970.contigs.RAST.CDS.1240 or ERR1203970.contigs.RAST.CDS.584.
- H2O + Phosphatidylglycerophosphate (didodecanoyl, n-C12:0) => Phosphatidylglycerol (didodecanoyl, n-C12:0) + phosphate in the cytoplasm. phosphatidylglycerol phosphate phosphatase (n-C14:0) (EC 3.1.3.27), encoded by ERR1203970.contigs.RAST.CDS.3024.
- 1-acyl-sn-glycerol 3-phosphate(2-) + H2O => laurate + Glycerol 3-phosphate + H+ in the cytoplasm. Lysophospholipase L1 (2-acylglycerophosphotidate, n-C12:0) (EC 3.1.1.5), encoded by ERR1203970.contigs.RAST.CDS.3030.
- Glycerol 3-phosphate + Myristoyl-ACP (n-C14:0ACP) => 1-tetradecanoyl-sn-glycerol 3-phosphate + acyl carrier protein in the cytoplasm. glycerol-3-phosphate acyltransferase (C14:0) (EC 2.3.1.15), encoded by ERR1203970.contigs.RAST.CDS.3123 and ERR1203970.contigs.RAST.CDS.570.
- 1-tetradecanoyl-sn-glycerol 3-phosphate + Myristoyl-ACP (n-C14:0ACP) => acyl carrier protein + 1,2-ditetradecanoyl-sn-glycerol 3-phosphate in the cytoplasm. 1-tetradecanoyl-sn-glycerol 3-phosphate O-acyltransferase (n-C14:0) (EC 2.3.1.51), encoded by ERR1203970.contigs.RAST.CDS.1997 or ERR1203970.contigs.RAST.CDS.3637.
- 1-tetradecanoyl-sn-glycerol 3-phosphate + H2O => Glycerol 3-phosphate + H+ + tetradecanoate (n-C14:0) in the cytoplasm. Lysophospholipase L1 (2-acylglycerophosphotidate, n-C14:0) (EC 3.1.1.5), encoded by ERR1203970.contigs.RAST.CDS.3030.
- Glycerol 3-phosphate + cis-tetradec-7-enoyl-[acyl-carrier protein] (n-C14:1) => 1-tetradec-7-enoyl-sn-glycerol 3-phosphate + acyl carrier protein in the cytoplasm. glycerol-3-phosphate acyltransferase (C14:1) (EC 2.3.1.15), encoded by ERR1203970.contigs.RAST.CDS.570 and ERR1203970.contigs.RAST.CDS.3123.
- 1-tetradec-7-enoyl-sn-glycerol 3-phosphate + cis-tetradec-7-enoyl-[acyl-carrier protein] (n-C14:1) => acyl carrier protein + 1,2-ditetradec-7-enoyl-sn-glycerol 3-phosphate in the cytoplasm. 1-tetradec-7-enoyl-sn-glycerol 3-phosphate O-acyltransferase (n-C14:1) (EC 2.3.1.51), encoded by ERR1203970.contigs.RAST.CDS.3637 or ERR1203970.contigs.RAST.CDS.1997.
- CTP + H+ + 1,2-ditetradec-7-enoyl-sn-glycerol 3-phosphate => CDP-1,2-ditetradec-7-enoylglycerol + Diphosphate in the cytoplasm. CDP-diacylglycerol synthetase (n-C14:1) (EC 2.7.7.41), encoded by ERR1203970.contigs.RAST.CDS.217.
- CDP-1,2-ditetradec-7-enoylglycerol + Glycerol 3-phosphate => CMP + H+ + Phosphatidylglycerophosphate (ditetradec-7-enoyl, n-C14:1) in the cytoplasm. Phosphatidylglycerol synthase (n-C14:1) (EC 2.7.8.5), encoded by ERR1203970.contigs.RAST.CDS.584 or ERR1203970.contigs.RAST.CDS.1240.
- H2O + Phosphatidylglycerophosphate (ditetradec-7-enoyl, n-C14:1) => Phosphatidylglycerol (ditetradec-7-enoyl, n-C14:1) + phosphate in the cytoplasm. phosphatidylglycerol phosphate phosphatase (n-C14:1) (EC 3.1.3.27), encoded by ERR1203970.contigs.RAST.CDS.3024.
- 1-tetradec-7-enoyl-sn-glycerol 3-phosphate + H2O => Glycerol 3-phosphate + H+ + tetradecenoate (n-C14:1) in the cytoplasm. Lysophospholipase L1 (2-acylglycerophosphotidate, n-C14:1) (EC 3.1.1.5), encoded by ERR1203970.contigs.RAST.CDS.3030.
- Glycerol 3-phosphate + Palmitoyl-ACP (n-C16:0ACP) => 1-hexadecanoyl-sn-glycerol 3-phosphate + acyl carrier protein in the cytoplasm. glycerol-3-phosphate acyltransferase (C16:0) (EC 2.3.1.15), encoded by ERR1203970.contigs.RAST.CDS.3123 and ERR1203970.contigs.RAST.CDS.570.
- 1-hexadecanoyl-sn-glycerol 3-phosphate + Palmitoyl-CoA (n-C16:0CoA) => CoA + 1,2-dihexadecanoyl-sn-glycerol 3-phosphate in the cytoplasm. palmitoyl-1-acylglycerol-3-phosphate O-acyltransferase (EC 2.3.1.51), encoded by ERR1203970.contigs.RAST.CDS.3637 or ERR1203970.contigs.RAST.CDS.1997.
- CTP + H+ + 1,2-dihexadecanoyl-sn-glycerol 3-phosphate => CDP-1,2-dihexadecanoylglycerol + Diphosphate in the cytoplasm. CDP-diacylglycerol synthetase (n-C16:0) (EC 2.7.7.41), encoded by ERR1203970.contigs.RAST.CDS.217.
- CDP-1,2-dihexadecanoylglycerol + Glycerol 3-phosphate => CMP + H+ + Phosphatidylglycerophosphate (dihexadecanoyl, n-C16:0) in the cytoplasm. Phosphatidylglycerol synthase (n-C16:0) (EC 2.7.8.5), encoded by ERR1203970.contigs.RAST.CDS.1240 or ERR1203970.contigs.RAST.CDS.584.
- H2O + Phosphatidylglycerophosphate (dihexadecanoyl, n-C16:0) => Phosphatidylglycerol (dihexadecanoyl, n-C16:0) + phosphate in the cytoplasm. phosphatidylglycerol phosphate phosphatase (n-C16:0) (EC 3.1.3.27), encoded by ERR1203970.contigs.RAST.CDS.3024.
- 1-hexadecanoyl-sn-glycerol 3-phosphate + Palmitoyl-ACP (n-C16:0ACP) => acyl carrier protein + 1,2-dihexadecanoyl-sn-glycerol 3-phosphate in the cytoplasm. 1-hexadecanoyl-sn-glycerol 3-phosphate O-acyltransferase (n-C16:0) (EC 2.3.1.51), encoded by ERR1203970.contigs.RAST.CDS.1997 or ERR1203970.contigs.RAST.CDS.3637.
- 1-hexadecanoyl-sn-glycerol 3-phosphate + H2O => Glycerol 3-phosphate + H+ + Hexadecanoate (n-C16:0) in the cytoplasm. Lysophospholipase L1 (2-acylglycerophosphotidate, n-C16:0) (EC 3.1.1.5), encoded by ERR1203970.contigs.RAST.CDS.3030.
- Glycerol 3-phosphate + cis-hexadec-9-enoyl-[acyl-carrier protein] (n-C16:1) => 1-hexadec-9-enoyl-sn-glycerol 3-phosphate + acyl carrier protein in the cytoplasm. glycerol-3-phosphate acyltransferase (C16:1) (EC 2.3.1.15), encoded by ERR1203970.contigs.RAST.CDS.570 and ERR1203970.contigs.RAST.CDS.3123.
- 1-hexadec-9-enoyl-sn-glycerol 3-phosphate + cis-hexadec-9-enoyl-[acyl-carrier protein] (n-C16:1) => acyl carrier protein + 1,2-dihexadec-9-enoyl-sn-glycerol 3-phosphate in the cytoplasm. 1-hexadec-7-enoyl-sn-glycerol 3-phosphate O-acyltransferase (n-C16:1) (EC 2.3.1.51), encoded by ERR1203970.contigs.RAST.CDS.1997 or ERR1203970.contigs.RAST.CDS.3637.
- CTP + H+ + 1,2-dihexadec-9-enoyl-sn-glycerol 3-phosphate => CDP-1,2-dihexadec-9-enoylglycerol + Diphosphate in the cytoplasm. CDP-diacylglycerol synthetase (n-C16:1) (EC 2.7.7.41), encoded by ERR1203970.contigs.RAST.CDS.217.
- CDP-1,2-dihexadec-9-enoylglycerol + Glycerol 3-phosphate => CMP + H+ + Phosphatidylglycerophosphate (dihexadec-9-enoyl, n-C16:1) in the cytoplasm. Phosphatidylglycerol synthase (n-C16:1) (EC 2.7.8.5), encoded by ERR1203970.contigs.RAST.CDS.584 or ERR1203970.contigs.RAST.CDS.1240.
- H2O + Phosphatidylglycerophosphate (dihexadec-9-enoyl, n-C16:1) => Phosphatidylglycerol (dihexadec-9-enoyl, n-C16:1) + phosphate in the cytoplasm. phosphatidylglycerol phosphate phosphatase (n-C16:1) (EC 3.1.3.27), encoded by ERR1203970.contigs.RAST.CDS.3024.
- 1-hexadec-9-enoyl-sn-glycerol 3-phosphate + H2O => Glycerol 3-phosphate + H+ + Hexadecenoate (n-C16:1) in the cytoplasm. Lysophospholipase L1 (2-acylglycerophosphotidate, n-C16:1) (EC 3.1.1.5), encoded by ERR1203970.contigs.RAST.CDS.3030.
- Glycerol 3-phosphate + Octadecanoyl-ACP (n-C18:0ACP) => 1-octadecanoyl-sn-glycerol 3-phosphate + acyl carrier protein in the cytoplasm. glycerol-3-phosphate acyltransferase (C18:0) (EC 2.3.1.15), encoded by ERR1203970.contigs.RAST.CDS.570 and ERR1203970.contigs.RAST.CDS.3123.
- 1-octadecanoyl-sn-glycerol 3-phosphate + Stearoyl-CoA (n-C18:0CoA) => CoA + 1,2-dioctadecanoyl-sn-glycerol 3-phosphate in the cytoplasm. stearoyl-1-acylglycerol-3-phosphate O-acyltransferase (EC 2.3.1.51), encoded by ERR1203970.contigs.RAST.CDS.3637 or ERR1203970.contigs.RAST.CDS.1997.
- CTP + H+ + 1,2-dioctadecanoyl-sn-glycerol 3-phosphate => CDP-1,2-dioctadecanoylglycerol + Diphosphate in the cytoplasm. CDP-diacylglycerol synthetase (n-C18:0) (EC 2.7.7.41), encoded by ERR1203970.contigs.RAST.CDS.217.
- CDP-1,2-dioctadecanoylglycerol + Glycerol 3-phosphate => CMP + H+ + Phosphatidylglycerophosphate (dioctadecanoyl, n-C18:0) in the cytoplasm. Phosphatidylglycerol synthase (n-C18:0) (EC 2.7.8.5), encoded by ERR1203970.contigs.RAST.CDS.584 or ERR1203970.contigs.RAST.CDS.1240.
- H2O + Phosphatidylglycerophosphate (dioctadecanoyl, n-C18:0) => Phosphatidylglycerol (dioctadecanoyl, n-C18:0) + phosphate in the cytoplasm. phosphatidylglycerol phosphate phosphatase (n-C18:0) (EC 3.1.3.27), encoded by ERR1203970.contigs.RAST.CDS.3024.
- CDP-1,2-dioctadecanoylglycerol + L-serine => CMP + H+ + phosphatidylserine (dioctadecanoyl, n-C18:0) in the cytoplasm. Phosphatidylserine syntase (n-C18:0) (EC 2.7.8.8), no gene assigned.
- H+ + phosphatidylserine (dioctadecanoyl, n-C18:0) => CO2 + phosphatidylethanolamine (dioctadecanoyl, n-C18:0) in the cytoplasm. Phosphatidylserine decarboxylase (n-C18:0) (EC 4.1.1.65), no gene assigned.
- 1-octadecanoyl-sn-glycerol 3-phosphate + Octadecanoyl-ACP (n-C18:0ACP) => acyl carrier protein + 1,2-dioctadecanoyl-sn-glycerol 3-phosphate in the cytoplasm. 1-octadecanoyl-sn-glycerol 3-phosphate O-acyltransferase (n-C18:0) (EC 2.3.1.51), encoded by ERR1203970.contigs.RAST.CDS.1997 or ERR1203970.contigs.RAST.CDS.3637.
- 1-octadecanoyl-sn-glycerol 3-phosphate + H2O => Glycerol 3-phosphate + H+ + octadecanoate (n-C18:0) in the cytoplasm. Lysophospholipase L1 (2-acylglycerophosphotidate, n-C18:0) (EC 3.1.1.5), encoded by ERR1203970.contigs.RAST.CDS.3030.
- Glycerol 3-phosphate + cis-octadec-11-enoyl-[acyl-carrier protein] (n-C18:1) => 1-octadec-11-enoyl-sn-glycerol 3-phosphate + acyl carrier protein in the cytoplasm. glycerol-3-phosphate acyltransferase (C18:1) (EC 2.3.1.15), encoded by ERR1203970.contigs.RAST.CDS.3123 and ERR1203970.contigs.RAST.CDS.570.
- 1-octadec-11-enoyl-sn-glycerol 3-phosphate + cis-octadec-11-enoyl-[acyl-carrier protein] (n-C18:1) => acyl carrier protein + 1,2-dioctadec-11-enoyl-sn-glycerol 3-phosphate in the cytoplasm. 1-octadec-7-enoyl-sn-glycerol 3-phosphate O-acyltransferase (n-C18:1) (EC 2.3.1.51), encoded by ERR1203970.contigs.RAST.CDS.3637 or ERR1203970.contigs.RAST.CDS.1997.
- CTP + H+ + 1,2-dioctadec-11-enoyl-sn-glycerol 3-phosphate => CDP-1,2-dioctadec-11-enoylglycerol + Diphosphate in the cytoplasm. CDP-diacylglycerol synthetase (n-C18:1) (EC 2.7.7.41), encoded by ERR1203970.contigs.RAST.CDS.217.
- CDP-1,2-dioctadec-11-enoylglycerol + Glycerol 3-phosphate => CMP + H+ + Phosphatidylglycerophosphate (dioctadec-11-enoyl, n-C18:1) in the cytoplasm. Phosphatidylglycerol synthase (n-C18:1) (EC 2.7.8.5), encoded by ERR1203970.contigs.RAST.CDS.584 or ERR1203970.contigs.RAST.CDS.1240.
- H2O + Phosphatidylglycerophosphate (dioctadec-11-enoyl, n-C18:1) => Phosphatidylglycerol (dioctadec-11-enoyl, n-C18:1) + phosphate in the cytoplasm. phosphatidylglycerol phosphate phosphatase (n-C18:1) (EC 3.1.3.27), encoded by ERR1203970.contigs.RAST.CDS.3024.
- 1-octadec-11-enoyl-sn-glycerol 3-phosphate + H2O => Glycerol 3-phosphate + H+ + octadecenoate (n-C18:1) in the cytoplasm. Lysophospholipase L1 (2-acylglycerophosphotidate, n-C18:1) (EC 3.1.1.5), encoded by ERR1203970.contigs.RAST.CDS.3030.
- fa4coa,Anteiso-C15:0 CoA Anteisopentadecanoyl-CoA + Glycerol 3-phosphate + H+ => 1-anteisopentadecanoyl-sn-glycerol 3-phosphate (12-methyl-tetradecanoyl, anteiso-C15) + CoA in the cytoplasm. anteisopentadecanoyl-glycerol-3-phosphate O-acyltransferase (EC 2.3.1.15), encoded by ERR1203970.contigs.RAST.CDS.3123 and ERR1203970.contigs.RAST.CDS.570.
- 1-anteisopentadecanoyl-sn-glycerol 3-phosphate (12-methyl-tetradecanoyl, anteiso-C15) + fa4coa,Anteiso-C15:0 CoA Anteisopentadecanoyl-CoA => CoA + H+ + 1,2-dianteisopentadecanoyl-sn-glycerol 3-phosphate (12-methyl-tetradecanoyl, anteiso-C15) in the cytoplasm. anteisopentadecanoyl-1-acylglycerol-3-phosphate O-acyltransferase (EC 2.3.1.51), encoded by ERR1203970.contigs.RAST.CDS.3637 or ERR1203970.contigs.RAST.CDS.1997.
- CTP + H+ + 1,2-dianteisopentadecanoyl-sn-glycerol 3-phosphate (12-methyl-tetradecanoyl, anteiso-C15) => CDP-1,2-dianteisopentadecanoylglycerol (12-methyl-tetradecanoyl, anteiso-C15) + Diphosphate in the cytoplasm. anteisopentadecanoyl-phosphatidate cytidylyltransferase (EC 2.7.7.41), encoded by ERR1203970.contigs.RAST.CDS.217.
- CDP-1,2-dianteisopentadecanoylglycerol (12-methyl-tetradecanoyl, anteiso-C15) + Glycerol 3-phosphate => CMP + H+ + Phosphatidylglycerophosphate (12-methyl-tetradecanoyl, anteiso-C15) in the cytoplasm. anteisopentadecanoyl-CDPdiacylglycerolsn-glycerol-3-phosphate 3-phosphatidyltransferase (EC 2.7.8.5), encoded by ERR1203970.contigs.RAST.CDS.584 or ERR1203970.contigs.RAST.CDS.1240.
- H2O + Phosphatidylglycerophosphate (12-methyl-tetradecanoyl, anteiso-C15) => Phosphatidylglycerol (12-methyl-tetradecanoyl, anteiso-C15) + phosphate in the cytoplasm. anteisopentadecanoyl-Phosphatidylglycerophosphate phosphohydrolase (EC 3.1.3.27), encoded by ERR1203970.contigs.RAST.CDS.3024.